Pathway: Cellular senescence - Falco rusticolus (gyrfalcon)
KEGG pathway frs04218
Organism: Falco rusticolus (gyrfalcon) (Eukaryotes > Animals > Birds > Falconiformes)
Genes are placed on KEGG's reference pathway by orthology. The organism may not use every step.
Only part of this genome's gene assignments is listed here.
Class: Cellular Processes > Cell growth and death

[Interactions and regulation (reference wiring, genes placed by orthology)]
  TGFB2/TGFB3 activates TGFBR1/TGFBR2/119152072 [TGFBR2].
  TGFBR1/TGFBR2/119152072 [TGFBR2] activates SMAD2/SMAD3/119140781 [SMAD2].
  CDK6 binds CCND1/CCND2/CCND3.
  The complex of CDK6 + CCND1/CCND2/CCND3 inhibits RB1/RBL1 by phosphorylation.
  RB1/RBL1 inhibits E2F1/E2F5/E2F4.
  E2F1/E2F5/E2F4 induces expression of MYBL2 and FOXM1.
  MYBL2 binds LIN9/RBBP4.
  FOXM1 binds LIN9/RBBP4.
  PIK3CD group (PIK3CD, PIK3CB, PIK3CA, PIK3R1, PIK3R2, 119155490 [PIK3R1_2_3]) indirectly inhibits FOXO1/FOXO3.
  FOXO1/FOXO3 binds SMAD2/SMAD3/119140781 [SMAD2].
  CCNE2/CCNE1 inhibits RB1/RBL1 by phosphorylation.
  KRAS/NRAS/MRAS activates PIK3CD group, RASSF5 and RAF1.
  KRAS/NRAS/MRAS activates Hydroxyl radical/Hydrogen peroxide.
  PIK3CD group activates Phosphatidylinositol-3,4,5-trisphosphate.
  Phosphatidylinositol-3,4,5-trisphosphate activates AKT2/AKT3/AKT1.
  AKT2/AKT3/AKT1 inhibits FOXO3 and TSC1/TSC2 by phosphorylation.
  TSC1/TSC2 inhibits RHEB.
  RHEB activates MTOR.
  RASSF5 activates HIPK2/HIPK3/HIPK1 and PPP1CC/PPP1CA/PPP1CB.
  PPP1CC/PPP1CA/PPP1CB activates RB1/RBL1 by dephosphorylation.
  RAF1 activates MAP2K1/MAP2K2 by phosphorylation.
  MAP2K1/MAP2K2 activates MAPK1 by phosphorylation.
  MAPK1 activates ETS1 and MAPK12/MAPK13/MAPK14 by phosphorylation.
  Hydroxyl radical/Hydrogen peroxide activates MAP2K3/MAP2K6.
  MAP2K3/MAP2K6 activates MAPK12/MAPK13/MAPK14 by phosphorylation.
  The complex of RASSF5 + FBXW11/BTRC inhibits MDM2.
  The complex of CDK6 + CCND1/CCND2/CCND3 inhibits RB1/RBL1 by phosphorylation.
  The complex of RAD1 + HUS1 binds RAD1.
  The complex of RAD1 + HUS1 activates ATR by phosphorylation.
  ATR activates CHEK1 by phosphorylation.
  CHEK1 inhibits CDC25A by phosphorylation.
  CDC25A activates the complex of CDK1 + CCNB2, CCNE2/CCNE1 and the complex of CDK6 + CCND1/CCND2/CCND3.
  CCNE2/CCNE1 inhibits RB1/RBL1 by phosphorylation.
  The complex of CDK6 + CCND1/CCND2/CCND3 inhibits RB1/RBL1 by phosphorylation.
  GADD45G/GADD45B/GADD45A inhibits the complex of CDK1 + CCNB2.
  CDK1 binds CCNB2.
  CCNA2 activates MYBL2 by phosphorylation.
  CCNE2/CCNE1 inhibits RB1/RBL1 by phosphorylation.
  Sirolimus inhibits MTOR.
  MTOR inhibits EIF4EBP1 by phosphorylation.
  MAPKAPK2 inhibits ZFP36L1/ZFP36L2 by phosphorylation.
  Calcium cation activates CALM1 group (CALM1, CALML4, CALM2, 119148871 [CALM]) and CAPN11/119155993 [CAPN2].
  CALM1 group activates PPP3CC group (PPP3CC, PPP3CA, PPP3CB, PPP3R1).
  PPP3CC group activates NFATC1/NFATC3 by dephosphorylation.
  SLC25A6/SLC25A4/SLC25A5 binds the complex of SLC25A6/SLC25A4/SLC25A5 + VDAC1/VDAC2/VDAC3 + PPID.

[Genes]
  PIK3CD (119145613): phosphatidylinositol-4,5-bisphosphate 3-kinase catalytic subunit alpha/beta/delta [K00922; EC 2.7.1.153]
  PIK3CB (119156523): phosphatidylinositol-4,5-bisphosphate 3-kinase catalytic subunit alpha/beta/delta [K00922; EC 2.7.1.153]
  PIK3CA (119157009): phosphatidylinositol-4,5-bisphosphate 3-kinase catalytic subunit alpha/beta/delta [K00922; EC 2.7.1.153]
  CAPN11 (119156250): calpain-1 [K01367; EC 3.4.22.52]
  CDK1 (119153706): cyclin-dependent kinase 1 [K02087; EC 2.7.11.22, 2.7.11.23]
  CDK6 (119145767): cyclin-dependent kinase 6 [K02091; EC 2.7.11.22]
  119148871: calmodulin [K02183]
  CALM1 (119150792): calmodulin [K02183]
  CALML4 (119151709): calmodulin [K02183]
  CALM2 (119155941): calmodulin [K02183]
  CHEK1 (119158264): serine/threonine-protein kinase CHEK1 [K02216; EC 2.7.11.1]
  NFKB1 (119144619): nuclear factor NF-kappa-B p105 subunit [K02580]
  PIK3R1 (119141091): phosphoinositide-3-kinase regulatory subunit alpha/beta/delta [K02649]
  PIK3R2 (119146739): phosphoinositide-3-kinase regulatory subunit alpha/beta/delta [K02649]
  119155490: phosphoinositide-3-kinase regulatory subunit alpha/beta/delta [K02649]
  ETS1 (119158178): C-ets-1 [K02678]
  RAD1 (119141074): cell cycle checkpoint protein [K02830; EC 3.1.11.2]
  FBXW11 (119152131): F-box and WD-40 domain protein 1/11 [K03362]
  BTRC (119153300): F-box and WD-40 domain protein 1/11 [K03362]
  119155993: calpain-2 [K03853; EC 3.4.22.53]
  PPP3CC (119140375): serine/threonine-protein phosphatase 2B catalytic subunit [K04348; EC 3.1.3.16]
  PPP3CA (119144591): serine/threonine-protein phosphatase 2B catalytic subunit [K04348; EC 3.1.3.16]
  PPP3CB (119153626): serine/threonine-protein phosphatase 2B catalytic subunit [K04348; EC 3.1.3.16]
  RAF1 (119146663): RAF proto-oncogene serine/threonine-protein kinase [K04366; EC 2.7.11.1]
  MAP2K1 (119151378): mitogen-activated protein kinase kinase 1 [K04368; EC 2.7.12.2]
  MAP2K2 (119146249): mitogen-activated protein kinase kinase 2 [K04369; EC 2.7.12.2]
  MAPK1 (119142490): mitogen-activated protein kinase 1/3 [K04371; EC 2.7.11.24]
  MYC (119145194): Myc proto-oncogene protein [K04377]
  TGFBR2 (119146892): TGF-beta receptor type-2 [K04388; EC 2.7.11.30]
  119152072: TGF-beta receptor type-2 [K04388; EC 2.7.11.30]
  GADD45G (119141814): growth arrest and DNA-damage-inducible protein [K04402]
  GADD45B (119147655): growth arrest and DNA-damage-inducible protein [K04402]
  GADD45A (119155768): growth arrest and DNA-damage-inducible protein [K04402]
  MAP2K3 (119147144): mitogen-activated protein kinase kinase 3 [K04432; EC 2.7.12.2]
  MAP2K6 (119155735): mitogen-activated protein kinase kinase 6 [K04433; EC 2.7.12.2]
  MAPK12 (119149140): p38 MAP kinase [K04441; EC 2.7.11.24]
  MAPK13 (119158499): p38 MAP kinase [K04441; EC 2.7.11.24]
  MAPK14 (119158500): p38 MAP kinase [K04441; EC 2.7.11.24]
  MAPKAPK2 (119158665): mitogen-activated protein kinase-activated protein kinase 2 [K04443; EC 2.7.11.1]
  NFATC1 (119145180): nuclear factor of activated T-cells, cytoplasmic 1 [K04446]
  AKT2 (119140495): RAC serine/threonine-protein kinase [K04456; EC 2.7.11.1]
  AKT3 (119150457): RAC serine/threonine-protein kinase [K04456; EC 2.7.11.1]
  AKT1 (119150633): RAC serine/threonine-protein kinase [K04456; EC 2.7.11.1]
  119140781: mothers against decapentaplegic homolog 2 [K04500]
  SMAD2 (119141461): mothers against decapentaplegic homolog 2 [K04500]
  CCND1 (119154714): G1/S-specific cyclin-D1 [K04503]
  TGFBR1 (119144251): TGF-beta receptor type-1 [K04674; EC 2.7.11.30]
  RBL1 (119154484): retinoblastoma-like protein 1 [K04681]
  E2F5 (119144842): transcription factor E2F4/5 [K04682]
  E2F4 (119157775): transcription factor E2F4/5 [K04682]
  CACNA1D (119146924): voltage-dependent calcium channel L type alpha-1D [K04851]
  ITPR1 (119147379): inositol 1,4,5-triphosphate receptor type 1 [K04958]
  ITPR2 (119148025): inositol 1,4,5-triphosphate receptor type 2 [K04959]
  TRPV4 (119153567): transient receptor potential cation channel subfamily V member 4 [K04973]
  TRPM7 (119151560): transient receptor potential cation channel subfamily M member 7 [K04982; EC 2.7.11.1]
  IL6 (119146353): interleukin 6 [K05405]
  VDAC1 (119152456): voltage-dependent anion channel protein 1 [K05862]
  SLC25A6 (119142847): solute carrier family 25 (mitochondrial adenine nucleotide translocator), member 4/5/6/31 [K05863]
  SLC25A4 (119152942): solute carrier family 25 (mitochondrial adenine nucleotide translocator), member 4/5/6/31 [K05863]
  SLC25A5 (119157389): solute carrier family 25 (mitochondrial adenine nucleotide translocator), member 4/5/6/31 [K05863]
  PPID (119143494): peptidyl-prolyl isomerase D [K05864; EC 5.2.1.8]
  PPP3R1 (119150393): serine/threonine-protein phosphatase 2B regulatory subunit [K06268]
  PPP1CC (119142501): serine/threonine-protein phosphatase PP1 catalytic subunit [K06269; EC 3.1.3.16]
  PPP1CA (119154918): serine/threonine-protein phosphatase PP1 catalytic subunit [K06269; EC 3.1.3.16]
  PPP1CB (119155910): serine/threonine-protein phosphatase PP1 catalytic subunit [K06269; EC 3.1.3.16]
  RB1 (119142701): retinoblastoma-associated protein [K06618]
  CCNE2 (119144186): G1/S-specific cyclin-E1 [K06626]
  CCNE1 (119157948): G1/S-specific cyclin-E1 [K06626]
  CCNA2 (119151134): cyclin-A [K06627]
  ATR (119156607): serine/threonine-protein kinase ATR [K06640; EC 2.7.11.1]
  MDM2 (119148062): E3 ubiquitin-protein ligase Mdm2 [K06643; EC 2.3.2.27]
  CDC25A (119146508): M-phase inducer phosphatase 1 [K06645; EC 3.1.3.48]
  FOXO1 (119142734): forkhead box protein O1 [K07201]
  MTOR (119145564): serine/threonine-protein kinase mTOR [K07203; EC 2.7.11.1]
  EIF4EBP1 (119140389): eukaryotic translation initiation factor 4E binding protein 1 [K07205]
  TSC1 (119153084): tuberous sclerosis 1 [K07206]
  TSC2 (119146134): tuberous sclerosis 2 [K07207]
  RHEB (119145974): Ras homolog enriched in brain [K07208]
  KRAS (119148068): GTPase KRas [K07827]
  NRAS (119158661): GTPase NRas [K07828]
  MRAS (119152436): Ras-related protein M-Ras [K07831]
  RASSF5 (119158463): Ras association domain-containing protein 5 [K08015]
  HIPK2 (119149214): homeodomain interacting protein kinase [K08826; EC 2.7.11.1]
  HIPK3 (119155151): homeodomain interacting protein kinase [K08826; EC 2.7.11.1]
  HIPK1 (119158393): homeodomain interacting protein kinase [K08826; EC 2.7.11.1]
  GATA4 (119150020): GATA-binding protein 4 [K09183]
  FOXM1 (119149090): forkhead box protein M [K09406]
  FOXO3 (119150406): forkhead box protein O3 [K09408]
  IGFBP3 (119147212): insulin-like growth factor-binding protein 3 [K10138]
  CCND2 (119148688): G1/S-specific cyclin-D2 [K10151]
  CCND3 (119158406): G1/S-specific cyclin-D3 [K10152]
  RBBP4 (119145014): histone-binding protein RBBP4 [K10752]
  HUS1 (119147070): HUS1 checkpoint protein [K10903]
  TGFB2 (119156125): transforming growth factor beta-2 [K13376]
  TGFB3 (119151543): transforming growth factor beta-3 [K13377]
  VDAC2 (119153278): voltage-dependent anion channel protein 2 [K15040]
  VDAC3 (119140319): voltage-dependent anion channel protein 3 [K15041]
  NFATC3 (119157780): nuclear factor of activated T-cells, cytoplasmic 3 [K17333]
  E2F1 (119154225): transcription factor E2F1 [K17454]
  ZFP36L1 (119151555): butyrate response factor [K18753]
  ZFP36L2 (119155937): butyrate response factor [K18753]
  MCU (119153411): calcium uniporter protein, mitochondrial [K20858]
  MYBL2 (119154582): myb-related protein B [K21769]
  CCNB2 (119151417): G2/mitotic-specific cyclin-B2 [K21770]
  LIN9 (119156212): protein lin-9 [K21773]
  SMAD3 (119150713): mothers against decapentaplegic homolog 3 [K23605]
